phaeogem Chrysoparadoxa australica: Arg/N-end rule pathway (eukaryotic)
Organism: Chrysoparadoxa australica
13 reactions and 18 genes.

- an N-terminal-L-methionyl-L-asparaginyl-[protein] + acetyl-CoA -> an N-terminal-Nα-acetyl-L-methionyl-L-asparaginyl-[protein] + CoA + H+ in the cytosol. RXN-17850, encoded by C_australica_Contig_142_27_1.
- an N-terminal-Nα-acetyl-L-methionyl-L-asparaginyl-[protein] + H2O -> an N-terminal L-asparaginyl-[protein] + N-acetyl-L-methionine in the cytosol. RXN-17892, encoded by C_australica_Contig_518_7_1 and C_australica_Contig_518_8_1.
- an N-terminal-L-methionyl-L-glutaminyl-[protein] + acetyl-CoA -> an N-terminal Nα-acetyl-L-methionyl-L-glutaminyl-[protein] + CoA + H+ in the cytosol. RXN-17851, encoded by C_australica_Contig_142_27_1.
- an N-terminal Nα-acetyl-L-methionyl-L-glutaminyl-[protein] + H2O -> an N-terminal L-glutaminyl-[protein] + N-acetyl-L-methionine in the cytosol. RXN-17893, encoded by C_australica_Contig_518_7_1 and C_australica_Contig_518_8_1.
- an N-terminal L-glutaminyl-[protein] + H2O -> an N-terminal L-glutamyl-[protein] + ammonium in the cytosol. RXN-17879, encoded by (C_australica_Contig_1180_4_4) or (C_australica_Contig_10_8_1) or (C_australica_Contig_10_8_1 and C_australica_Contig_1886_1_1) or (C_australica_Contig_1886_1_1).
- an L-arginyl-[tRNAArg] + an N-terminal L-glutamyl-[protein] -> a tRNAArg + an N-terminal L-arginiyl-L-glutamyl-[protein] + H+ in the cytosol. RXN-17888, encoded by (C_australica_Contig_1475_2_1) or (C_australica_Contig_2294_1_1).
- an N-terminal-L-methionyl-L-cysteinyl-[protein] + H2O -> an N-terminal L-cysteinyl-[protein] + L-methionine in the cytosol. RXN-17874, encoded by (C_australica_Contig_627_7_1) or (C_australica_Contig_581_9_5) or (C_australica_Contig_1470_1_2) or (C_australica_Contig_852_2_1) or (C_australica_Contig_627_7_1 and C_australica_Contig_3772_1_1) or (C_australica_Contig_59_30_1) or (C_australica_Contig_494_17_1) or (C_australica_Contig_575_1_1) or (C_australica_Contig_3772_1_1) or (C_australica_Contig_635_9_11) or (C_australica_Contig_207_9_1).
- an N-terminal L-cysteinyl-[protein] + hydrogen peroxide -> an N-terminal 3-sulfeno-L-alanyl-[protein] + H2O in the cytosol. RXN-17881, no gene assigned.
- an N-terminal 3-sulfeno-L-alanyl-[protein] + hydrogen peroxide -> an N-terminal 3-sulfino-L-alanyl-[protein] + H2O in the cytosol. RXN-17882, no gene assigned.
- an N-terminal 3-sulfino-L-alanyl-[protein] + hydrogen peroxide -> an N-terminal 3-sulfo-L-alanyl-[protein] + H2O + H+ in the cytosol. RXN-17883, no gene assigned.
- an L-arginyl-[tRNAArg] + an N-terminal 3-sulfo-L-alanyl-[protein] -> a tRNAArg + an N-terminal L-arginiyl-3-sulfo-L-alanyl-[protein] + H+ in the cytosol. RXN-17891, encoded by (C_australica_Contig_1475_2_1) or (C_australica_Contig_2294_1_1).
- an L-arginyl-[tRNAArg] + an N-terminal 3-sulfino-L-alanyl-[protein] -> a tRNAArg + an N-terminal L-arginiyl-3-sulfino-L-alanyl-[protein] + H+ in the cytosol. RXN-17890, encoded by (C_australica_Contig_1475_2_1) or (C_australica_Contig_2294_1_1).
- an L-arginyl-[tRNAArg] + an N-terminal L-aspartyl-[protein] -> a tRNAArg + an N-terminal L-arginiyl-L-aspartyl-[protein] + H+ in the cytosol. RXN-17889, encoded by (C_australica_Contig_1475_2_1) or (C_australica_Contig_2294_1_1).